Tyrosine metabolism - Actinosynnema mirum
KEGG pathway ami00350
Organism: Actinosynnema mirum (Prokaryotes > Bacteria > Actinomycetota > Actinosynnema)
Projected from a reference pathway through KEGG orthologs, so not all of it need apply to this organism.
Class: Metabolism > Amino acid metabolism

## Tyrosine degradation, tyrosine => homogentisate (module M00044, partly present)
1. L-Tyrosine <=> 3-(4-Hydroxyphenyl)pyruvate. L-Tyrosine + 2-Oxoglutarate <=> 3-(4-Hydroxyphenyl)pyruvate + L-Glutamate (R00734, EC 2.6.1.1, 2.6.1.9). Catalysed by aspartate aminotransferase: Amir_2691, Amir_6643; histidinol-phosphate aminotransferase: Amir_0146, Amir_0878, Amir_4386, Amir_5721.
2. 3-(4-Hydroxyphenyl)pyruvate => Homogentisate. 3-(4-Hydroxyphenyl)pyruvate + Oxygen <=> Homogentisate + CO2 (R02521, EC 1.13.11.27). Catalysed by 4-hydroxyphenylpyruvate dioxygenase: Amir_0705.
3. Homogentisate => 4-Maleylacetoacetate. Homogentisate + Oxygen <=> 4-Maleylacetoacetate (R02519, EC 1.13.11.5). Catalysed by homogentisate 1,2-dioxygenase: Amir_0088.
4. 4-Maleylacetoacetate => 4-Fumarylacetoacetate. Reaction R03181. No gene is listed for this step.
5. 4-Fumarylacetoacetate => Acetoacetate + Fumarate. Acetoacetate + Fumarate <=> 4-Fumarylacetoacetate + H2O (R01364, EC 3.7.1.2). Catalysed by fumarylacetoacetase: Amir_0090.

## Further reactions
- 5-Carboxymethyl-2-hydroxymuconate <=> 5-Carboxy-2-oxohept-3-enedioate (R04379, EC 5.3.3.10). Catalysed by 5-carboxymethyl-2-hydroxymuconate isomerase: Amir_3825.
- 3,4-Dihydroxy-L-phenylalanine => Dopamine. 3,4-Dihydroxy-L-phenylalanine <=> Dopamine + CO2 (R02080, EC 4.1.1.28). Catalysed by aromatic-L-amino-acid/L-tryptophan decarboxylase: Amir_5685.
- 3,4-Dihydroxyphenylacetaldehyde => 3,4-Dihydroxyphenylacetate. 3,4-Dihydroxyphenylacetaldehyde + NAD+ + H2O <=> 3,4-Dihydroxyphenylacetate + NADH + H+ (R03300, EC 1.2.1.39). Catalysed by phenylacetaldehyde dehydrogenase: Amir_2785.
- L-Tyrosine => Tyramine. L-Tyrosine <=> Tyramine + CO2 (R00736, EC 4.1.1.28). Catalysed by aromatic-L-amino-acid/L-tryptophan decarboxylase: Amir_5685.
- 4-Hydroxyphenylacetaldehyde <=> 4-Hydroxyphenylacetate. 4-Hydroxyphenylacetaldehyde + NAD+ + H2O <=> 4-Hydroxyphenylacetate + NADH + H+ (R02695, EC 1.2.1.39). Catalysed by phenylacetaldehyde dehydrogenase: Amir_2785.
- 4-Hydroxyphenylacetaldehyde => 4-Hydroxyphenylethanol. 4-Hydroxyphenylethanol + NAD+ <=> 4-Hydroxyphenylacetaldehyde + NADH + H+ (R04304, EC 1.1.1.90). Catalysed by aryl-alcohol dehydrogenase: Amir_6807.
- L-Tyrosine <=> 4-Coumarate. L-Tyrosine <=> 4-Coumarate + Ammonia (R00737, EC 4.3.1.23). Catalysed by tyrosine ammonia-lyase: Amir_4353.
- Succinate semialdehyde => Succinate. Succinate semialdehyde + NAD+ + H2O <=> Succinate + NADH + H+ (R00713, EC 1.2.1.16). Catalysed by succinate-semialdehyde dehydrogenase / glutarate-semialdehyde dehydrogenase: Amir_4685, Amir_4858.
- Succinate semialdehyde => Succinate. Succinate semialdehyde + NADP+ + H2O <=> Succinate + NADPH + H+ (R00714, EC 1.2.1.16, 1.2.1.79). Catalysed by succinate-semialdehyde dehydrogenase / glutarate-semialdehyde dehydrogenase: Amir_4685, Amir_4858.
- 3,4-Dihydroxyphenylethyleneglycol <=> 3,4-Dihydroxymandelaldehyde. 3,4-Dihydroxyphenylethyleneglycol + NAD+ <=> 3,4-Dihydroxymandelaldehyde + NADH + H+ (R04880, EC 1.1.1.1). Catalysed by alcohol dehydrogenase, propanol-preferring: Amir_1905, Amir_3142.
